chlorogenic acid biosynthesis II

Organism: Phaseolus vulgaris
Source: CommonbeanCyc enzyme list, placed on PMN pathways by enzyme name (computationally predicted pathway/genome database)

Identifier: PWY-6040
Pathway class: Cinnamate Biosynthesis
Evidence in the reference record: computational

Summary (from the reference record of this pathway):
Chlorogenic acid 5-O-caffeoyl-D-quinic acid of the most widespread hydroxycinnamic acid derivatives in the plant kingdom. Their physiological roles include defense, disease resistance and role in growth regulation [PMID 2821918]. The reaction is strictly dependent on molecular oxygen and on NADPH as reducing cofactor. only one enzyme species which is responsible for the hydroxylation of the 5-O-(4-coumaric) esters of both D-quinate and shikimate. The activity of this enzyme is greatly increased by in vivo irradiation of the cells with blue/uv light. Biosynthesis of the predominant caffeic acid conjugates in carrot Daucus carota cells occurs via the corresponding 4-coumaric acid esters. Thus, in this system, 5-O-(4-coumaroyl)-D-quinate can be seen as the final intermediate in the chlorogenic acid pathway.

Reactions in order:
1. L-quinate + (E)-4-coumaroyl-CoA => trans-5-O-(4-coumaroyl)-D-quinate + coenzyme A (EC 2.3.1.133; RXN-2601)
   no enzyme is linked to this step in the database
2. H+ + trans-5-O-(4-coumaroyl)-D-quinate + dioxygen + NADPH => chlorogenate + H2O + NADP+ (EC 1.14.13.36; 1.14.13.36-RXN)
   no enzyme is linked to this step in the database
3. shikimate + (E)-4-coumaroyl-CoA => 4-coumaroylshikimate + coenzyme A (EC 2.3.1.133; 2.3.1.133-RXN)
   enzyme: shikimate O-hydroxycinnamoyltransferase, encoded by Phvul.009G066650, Phvul.006G036600, Phvul.009G066200, Phvul.006G037000, Phvul.008G226200, Phvul.008G130300, Phvul.010G005200, Phvul.001G112400, Phvul.003G242200, Phvul.005G097900, Phvul.009G066700, Phvul.001G240700, Phvul.005G098000, Phvul.005G183200, Phvul.005G098300, Phvul.005G098400, Phvul.005G098800, Phvul.005G098900, Phvul.L001687, Phvul.009G066400, Phvul.009G066600, Phvul.010G162700, Phvul.006G036800, Phvul.006G024700
4. 4-coumaroylshikimate + NADPH + dioxygen + H+ => 5-O-caffeoylshikimate + NADP+ + H2O (EC 1.14.13.36; RXN-2581)
   no enzyme is linked to this step in the database

Genes (24): Phvul.009G066650, Phvul.006G036600, Phvul.009G066200, Phvul.006G037000, Phvul.008G226200, Phvul.008G130300, Phvul.010G005200, Phvul.001G112400, Phvul.003G242200, Phvul.005G097900, Phvul.009G066700, Phvul.001G240700, Phvul.005G098000, Phvul.005G183200, Phvul.005G098300, Phvul.005G098400, Phvul.005G098800, Phvul.005G098900, Phvul.L001687, Phvul.009G066400, Phvul.009G066600, Phvul.010G162700, Phvul.006G036800, Phvul.006G024700
